Organism: Erigeron canadensis
Source: MapMan bin assignment (PLAZA 5.0)

Genes assigned to this bin (2):
- ECA246G1415
- ECA246G2157

MapMan bin: Vesicle trafficking > post-Golgi trafficking > target membrane fusion > membrane fusion complexes > Qb-type SNARE components > NPSN-group component
Identifier: 22.3.5.1.2.4
Parent bin: Vesicle trafficking > post-Golgi trafficking > target membrane fusion > membrane fusion complexes > Qb-type SNARE components
